Organism: Yoonia sediminilitoris. Proteins placed by automatic annotation (unreviewed entries).

Member: phosphogluconate dehydratase (EC 4.2.1.12). Genes: edd (C8N45_101783, A0A2T6KRK6)
  6-phospho-D-gluconate = 2-dehydro-3-deoxy-6-phospho-D-gluconate + H2O [RHEA:17277]

Pathway: Entner-Doudoroff pathway (carbohydrate metabolism) in Yoonia sediminilitoris.
